Ethanolamine degradation in Acidihalobacter aeolianus

Class: Amine and polyamine degradation. Proteins placed by automatic annotation (unreviewed entries).

Member: ethanolamine ammonia-lyase (EC 4.3.1.7). Genes: eutB (BJI67_05135, A0A1D8K6D4), eutC (BJI67_05140, A0A1D8K6G2)
  ethanolamine = acetaldehyde + NH4(+) [RHEA:15313]
